Path2Models BMID000000140358: Pyruvate metabolism
Organism: Xanthomonas campestris pv. vesicatoria (strain 85-10)
41 reactions and 67 genes.
The model assigns no subsystems; reactions are grouped by the KEGG pathway of their KEGG reaction, so a group may be only a fragment of its pathway. Arrows are two-way because the pipeline did not curate directions.

1. Acetyl-CoA:acetyl-CoA C-acetyltransferase, EC 2.3.1.16, 2.3.1.9
   CoA + acetoacetyl-CoA(4-) ⇌ 2 acetyl-CoA(4-)  (intracellular)
   Genes: XCV0198 or XCV1401

2. acetyl-CoA:enzyme N6-(dihydrolipoyl)lysine S-acetyltransferase, EC 2.3.1.12
   dihydrolipoylprotein + acetyl-CoA(4-) ⇌ CoA + [Dihydrolipoyllysine-residue acetyltransferase] S-acetyldihydrolipoyllysine  (intracellular)
   Genes: XCV0473 or XCV3779 or XCV0475 or XCV0476 or XCV0611 or XCV1576 or XCV2303 or XCV3777

3. R03270, EC 1.2.4.1
   H(+) + [Dihydrolipoyllysine-residue acetyltransferase] S-acetyldihydrolipoyllysine + Thiamine diphosphate ⇌ 2-Hydroxyethyl-ThPP + Enzyme N6-(lipoyl)lysine  (intracellular)
   Genes: XCV0475 or XCV0476 or XCV0611 or XCV0473 or XCV1576 or XCV2303 or XCV3777 or XCV3779

4. pyruvate:thiamin diphosphate acetaldehydetransferase (decarboxylating), EC 1.2.4.1, 2.2.1.6, 4.1.1.1
   H(+) + H(+) + pyruvate + Thiamine diphosphate ⇌ CO(2) + 2-Hydroxyethyl-ThPP  (intracellular)
   Genes: XCV0475 or XCV0476 or XCV0611 or XCV3580 or XCV3581 or XCV0473 or XCV1576 or XCV2303 or XCV3777 or XCV3779 or MetaCyc_GJF8_235_MONOMER or MetaCyc_GJF8_483_MONOMER or MetaCyc_GJF8_484_MONOMER or MetaCyc_GJF8_621_MONOMER

5. phosphate:oxaloacetate carboxy-lyase (adding phosphate;phosphoenolpyruvate-forming), EC 4.1.1.31
   H(+) + oxaloacetate + phosphate ⇌ CO(2) + H2O + phosphoenolpyruvate  (intracellular)
   Genes: XCV0858

6. (S)-Malate:NADP+ oxidoreductase(oxaloacetate-decarboxylating), EC 1.1.1.38, 1.1.1.39, 1.1.1.40, 4.1.1.3
   CO(2) + pyruvate + NADPH ⇌ NADP(+) + (S)-malate  (intracellular)
   Genes: XCV3598 or MetaCyc_GJF8_3701_MONOMER

7. (S)-malate hydro-lyase (fumarate-forming), EC 4.2.1.2
   H2O + fumarate(2-) ⇌ (S)-malate  (intracellular)
   Genes: XCV1517 or XCV1585 or MetaCyc_GJF8_1558_MONOMER or MetaCyc_GJF8_1627_MONOMER

8. (S)-malate:NAD+ oxidoreductase, EC 1.1.1.299, 1.1.1.37, 1.1.1.38
   H(+) + NADH(2-) + oxaloacetate ⇌ NAD(+) + (S)-malate  (intracellular)
   Genes: XCV1034 or MetaCyc_GJF8_1054_MONOMER

9. acetyl-CoA:glyoxylate C-acetyltransferase (thioester-hydrolysing, carboxymethyl-forming), EC 2.3.3.9, 4.1.3.2
   H2O + acetyl-CoA(4-) + glyoxylate ⇌ H(+) + CoA + (S)-malate  (intracellular)
   Genes: XCV0264 or MetaCyc_GJF8_269_MONOMER

10. (S)-malate:NAD+ oxidoreductase (decarboxylating), EC 1.1.1.38, 1.1.1.39, 1.1.1.40, 4.1.1.3
   NAD(+) + (S)-malate ⇌ NADH(2-) + CO(2) + pyruvate  (intracellular)
   Genes: XCV3598 or MetaCyc_GJF8_3701_MONOMER

11. pyruvate:ubiquinone oxidoreductase, EC 1.2.5.1
   H2O + pyruvate + Ubiquinone ⇌ CO(2) + acetate + Ubiquinol  (intracellular)
   Genes: XCV0230

12. Acetaldehyde:NAD+ oxidoreductase, EC 1.17.1.4, 1.2.1.18, 1.2.1.19, 1.2.1.21, 1.2.1.22, 1.2.1.24, 1.2.1.28, 1.2.1.3, 1.2.1.31, 1.2.1.32, 1.2.1.36, 1.2.1.39, 1.2.1.41, 1.2.1.46, 1.2.1.47, 1.2.1.48, 1.2.1.5, 1.2.1.69, 1.2.1.8, 1.5.1.12
   H2O + acetaldehyde + NAD(+) ⇌ 2 H(+) + NADH(2-) + acetate  (intracellular)
   Genes: XCV0105 or XCV0917 or XCV1838 or XCV4345 or MetaCyc_GJF8_106_MONOMER or MetaCyc_GJF8_373_MONOMER or MetaCyc_GJF8_1403_MONOMER or MetaCyc_GJF8_1887_MONOMER or MetaCyc_GJF8_2727_MONOMER

13. ATP:acetate adenylyltransferase, EC 6.2.1.1
   H(+) + acetate + ATP ⇌ diphosphate(3-) + acetyl AMP  (intracellular)
   Genes: XCV4275

14. acetyl adenylate:CoA acetyltransferase, EC 6.2.1.1
   H(+) + AMP + acetyl-CoA(4-) ⇌ CoA + acetyl AMP  (intracellular)
   Genes: XCV4275

15. Acetaldehyde:NADP+ oxidoreductase, EC 1.2.1.3, 1.2.1.4, 1.2.1.5
   H2O + NADP(+) + acetaldehyde ⇌ 2 H(+) + acetate + NADPH  (intracellular)
   Genes: XCV0105 or XCV0917 or XCV1838 or XCV4345

16. Acetyl phosphate phosphohydrolase, EC 3.6.1.7
   H2O + acetyl phosphate(2-) ⇌ H(+) + acetate + phosphate  (intracellular)
   Genes: XCV0970

17. Acetate:CoA ligase (ADP-forming), EC 6.2.1.13
   CoA + acetate + ATP ⇌ acetyl-CoA(4-) + ADP + phosphate  (intracellular)
   Genes: XCV4275

18. acetyl-CoA:3-methyl-2-oxobutanoate C-acetyltransferase (thioester-hydrolysing, carboxymethyl-forming), EC 2.3.3.13, 4.1.3.12
   H2O + acetyl-CoA(4-) + 3-methyl-2-oxobutanoate ⇌ H(+) + CoA + (2S)-2-isopropylmalate(2-)  (intracellular)
   Genes: XCV3583 or MetaCyc_GJF8_3686_MONOMER

19. Acetyl-CoA:carbon-dioxide ligase (ADP-forming), EC 6.4.1.2
   H(+) + malonyl-CoA(5-) + ADP + phosphate ⇌ acetyl-CoA(4-) + ATP + bicarbonate  (intracellular)
   Genes: XCV0563 or XCV0565 or XCV1462 or XCV2864

20. Acetyl-CoA:formate C-acetyltransferase, EC 1.97.1.4, 2.3.1.54
   CoA + pyruvate ⇌ acetyl-CoA(4-) + formate  (intracellular)
   Genes: XCV0473 or XCV0475 or XCV0476 or XCV0611 or XCV1576 or XCV2303 or XCV3777 or XCV3779

21. pyruvate:ferredoxin 2-oxidoreductase (CoA-acetylating), EC 1.2.7.-, 1.2.7.1
   H(+) + CO(2) + reduced ferredoxin + acetyl-CoA(4-) ⇌ CoA + oxidized ferredoxin + pyruvate  (intracellular)
   Genes: XCV0473 or XCV0475 or XCV0476 or XCV0611 or XCV1576 or XCV2303 or XCV3777 or XCV3779

22. ATP:pyruvate 2-O-phosphotransferase, EC 2.7.1.40
   pyruvate + ATP ⇌ H(+) + ADP + phosphoenolpyruvate  (intracellular)
   Genes: XCV3463 or XCV2066 or XCV2202 or MetaCyc_GJF8_3566_MONOMER

23. ATP:pyruvate,water phosphotransferase, EC 2.7.9.2
   H2O + pyruvate + ATP ⇌ 2 H(+) + AMP + phosphoenolpyruvate + phosphate  (intracellular)
   Genes: XCV2202 or XCV3463 or MetaCyc_GJF8_2260_MONOMER

24. NTP:pyruvate O2-phosphotransferase, EC 2.7.1.40
   pyruvate + ribonucleoside triphosphate ⇌ ribonucleoside diphosphate + phosphoenolpyruvate  (intracellular)
   Genes: XCV3463 or XCV2202

25. ATP:oxaloacetate carboxy-lyase (transphosphorylating;phosphoenolpyruvate-forming), EC 4.1.1.49
   CO(2) + ADP + phosphoenolpyruvate ⇌ ATP + oxaloacetate  (intracellular)
   Genes: XCV0858

26. (S)-Lactate:oxaloacetate oxidoreductase, EC 1.1.99.7
   pyruvate + (S)-malate ⇌ (S)-lactate + oxaloacetate  (intracellular)
   Genes: XCV0110

27. (S)-Lactate:ferricytochrome-c 2-oxidoreductase, EC 1.1.2.3
   2 H(+) + pyruvate + 2 ferrocytochrome c ⇌ (S)-lactate + 2 ferricytochrome c  (intracellular)
   Genes: XCV0110

28. (S)-Lactate:NAD+ oxidoreductase, EC 1.1.1.27
   H(+) + NADH(2-) + pyruvate ⇌ (S)-lactate + NAD(+)  (intracellular)
   Genes: XCV0110

29. (S)-lactaldehyde:NAD+ oxidoreductase, EC 1.2.1.-, 1.2.1.21, 1.2.1.22
   H2O + (S)-lactaldehyde + NAD(+) ⇌ 2 H(+) + NADH(2-) + (S)-lactate  (intracellular)

30. enzyme N6-(dihydrolipoyl)lysine:NAD+ oxidoreductase, EC 1.8.1.4
   H(+) + NADH(2-) + Enzyme N6-(lipoyl)lysine ⇌ dihydrolipoylprotein + NAD(+)  (intracellular)
   Genes: XCV1576 or XCV2303 or XCV3777 or XCV1577 or XCV1578 or XCV0473 or XCV0475 or XCV0476 or XCV0611 or XCV3779

31. (R)-Lactate:NAD+ oxidoreductase, EC 1.1.1.28
   H(+) + NADH(2-) + pyruvate ⇌ (R)-lactate + NAD(+)  (intracellular)
   Genes: XCV0814 or MetaCyc_GJF8_829_MONOMER

32. (R)-S-Lactoylglutathione hydrolase, EC 3.1.2.6
   H(+) + (R)-lactate + glutathione ⇌ (R)-S-lactoylglutathionate(1-) + H2O  (intracellular)
   Genes: XCV1087 or MetaCyc_GJF8_1115_MONOMER

33. (R)-S-Lactoylglutathione methylglyoxal-lyase (isomerizing), EC 4.4.1.5
   methylglyoxal + glutathione ⇌ (R)-S-lactoylglutathionate(1-)  (intracellular)
   Genes: XCV3749 or MetaCyc_GJF8_264_MONOMER or MetaCyc_GJF8_1485_MONOMER or MetaCyc_GJF8_3852_MONOMER

34. acetaldehyde:NAD+ oxidoreductase (CoA-acetylating), EC 1.2.1.10
   H(+) + NADH(2-) + acetyl-CoA(4-) ⇌ CoA + acetaldehyde + NAD(+)  (intracellular)
   Genes: MetaCyc_GJF8_106_MONOMER or MetaCyc_GJF8_373_MONOMER or MetaCyc_GJF8_1403_MONOMER or MetaCyc_GJF8_1887_MONOMER or MetaCyc_GJF8_2727_MONOMER

35. GTP:oxaloacetate carboxy-lyase (adding GTP;phosphoenolpyruvate-forming), EC 4.1.1.32
   H(+) + oxaloacetate + GTP ⇌ CO(2) + GDP(2-) + phosphoenolpyruvate  (intracellular)
   Genes: XCV0858

36. ITP:oxaloacetate carboxy-lyase (adding ITP; phosphoenolpyruvate-forming), EC 4.1.1.32, 4.1.1.49
   H(+) + CO(2) + phosphoenolpyruvate + IDP ⇌ ITP(3-) + oxaloacetate  (intracellular)
   Genes: XCV0858

37. (S)-malate:NADP+ oxidoreductase, EC 1.1.1.299, 1.1.1.82
   H(+) + oxaloacetate + NADPH ⇌ NADP(+) + (S)-malate  (intracellular)
   Genes: XCV1034

38. oxaloacetate carboxy-lyase (pyruvate-forming), EC 1.1.1.38, 1.1.1.40, 4.1.1.-, 4.1.1.3
   H(+) + oxaloacetate ⇌ CO(2) + pyruvate  (intracellular)
   Genes: MetaCyc_GJF8_4367_MONOMER

39. acetyl-CoA:phosphate acetyltransferase, EC 2.3.1.8
   CoA + acetyl phosphate(2-) ⇌ acetyl-CoA(4-) + phosphate  (intracellular)
   Genes: MetaCyc_GJF8_3701_MONOMER

40. ATP:acetate phosphotransferase, EC 2.7.2.1, 2.7.2.15
   acetyl phosphate(2-) + ADP ⇌ acetate + ATP  (intracellular)
   Genes: MetaCyc_GJF8_1304_MONOMER

41. Succinate:ubiquinone oxidoreductase, EC 1.3.5.1
   succinate(2-) + Ubiquinone ⇌ Ubiquinol + fumarate(2-)  (intracellular)
   Genes: XCV2241 or XCV2242 or XCV2243 or XCV2245

Genes: XCV0105, XCV0917, XCV1838, XCV4345, MetaCyc_GJF8_106_MONOMER, MetaCyc_GJF8_373_MONOMER, MetaCyc_GJF8_1403_MONOMER, MetaCyc_GJF8_1887_MONOMER, MetaCyc_GJF8_2727_MONOMER, XCV0475, XCV0476, XCV0611, XCV3580, XCV3581, XCV0473, XCV1576, XCV2303, XCV3777, XCV3779, MetaCyc_GJF8_235_MONOMER, MetaCyc_GJF8_483_MONOMER, MetaCyc_GJF8_484_MONOMER, MetaCyc_GJF8_621_MONOMER, XCV3463, XCV2066, XCV2202, MetaCyc_GJF8_3566_MONOMER, XCV1577, XCV1578, XCV1517, XCV1585, MetaCyc_GJF8_1558_MONOMER, MetaCyc_GJF8_1627_MONOMER, XCV1034, MetaCyc_GJF8_1054_MONOMER, XCV0198, XCV1401, XCV3583, MetaCyc_GJF8_3686_MONOMER, XCV0858, MetaCyc_GJF8_2260_MONOMER, XCV3749, MetaCyc_GJF8_264_MONOMER, MetaCyc_GJF8_1485_MONOMER, MetaCyc_GJF8_3852_MONOMER, XCV0814, MetaCyc_GJF8_829_MONOMER, XCV1087, MetaCyc_GJF8_1115_MONOMER, XCV3598, MetaCyc_GJF8_3701_MONOMER, XCV0264, MetaCyc_GJF8_269_MONOMER, XCV0110, XCV0230, XCV4275, XCV0563, XCV0565, XCV1462, XCV2864, XCV0970, XCV2241, XCV2242, XCV2243, XCV2245, MetaCyc_GJF8_1304_MONOMER, MetaCyc_GJF8_4367_MONOMER